Organism: Pseudoduganella violacea. Proteins placed by automatic annotation (unreviewed entries).

Sub-pathway: L-homocysteine from S-adenosyl-L-homocysteine
Step 1 of 1: adenosylhomocysteinase (EC 3.13.2.1). Genes: ahcY (FHS03_004993, A0A7W5BFG3)
  S-adenosyl-L-homocysteine + H2O = L-homocysteine + adenosine [RHEA:21708]

Pathway: L-homocysteine biosynthesis (amino-acid biosynthesis) in Pseudoduganella violacea.
